Nucleotide sugar metabolism in Burkholderia cenocepacia MC0 3
Subsystem of AGORA2 Burkholderia cenocepacia MC0 3, a genome-scale metabolic model of Burkholderia cenocepacia MC0 3, version 2.01. It holds 5 reactions and 13 genes.

1. GTP:alpha-D-glucose-1-phosphate guanylyltransferase
   D-Glucose 1-phosphate + GTP + H+ => GDP-glucose + Diphosphate  (cytosol)
   Genes: BCENMC03_RS13045 or WP_012329093.1

2. CDP-3,6-dideoxy-D-glucose 2-epimerase
   CDP-3,6-dideoxy-D-glucose <=> CDP-3,6-dideoxy-D-mannose  (cytosol)
   Genes: BCENMC03_RS06705 or WP_006476298.1

3. ADP:glucose-1-phosphate adenylyltransferase
   ADP + D-Glucose 1-phosphate + H+ <=> ADP alpha-D-glucoside(2-) + phosphate  (cytosol)
   Genes: WP_012329031.1

4. Glucose-1-Phosphate Thymidylyltransferase, EC 2.7.7.24
   dTTP + D-Glucose 1-phosphate + H+ => dTDP-glucose(2-) + Diphosphate  (cytosol)
   Genes: BCENMC03_RS04270 or WP_012328029.1 or BCENMC03_RS31255 or WP_012336777.1
   MetaNetX MNXR69063

5. DTDPglucose 4, 6-Dehydratase, EC 4.2.1.46
   dTDP-glucose(2-) => dTDP-4-dehydro-6-deoxy-alpha-D-glucose(2-) + H2O  (cytosol)
   Genes: WP_012328028.1 or BCENMC03_RS31270 or BCENMC03_RS04265 or WP_012336780.1
   MetaNetX MNXR5009